Cellular respiration > oxidative phosphorylation > NADH dehydrogenase complex > non-core modules > beta subcomplex > component NDUFB2
Lactuca sativa, MapMan bin assignment (PLAZA 5.0)

Identifier: 2.4.1.4.2.2
Parent bin: Cellular respiration > oxidative phosphorylation > NADH dehydrogenase complex > non-core modules > beta subcomplex

Genes assigned to this bin (1):
- Lsat_1_v5_gn_8_133721
